# O-Antigen nucleotide sugar biosynthesis - Acinetobacter calcoaceticus
KEGG pathway acal00541
Organism: Acinetobacter calcoaceticus (Prokaryotes > Bacteria > other Gammaproteobacteria > Acinetobacter)
Projected from a reference pathway through KEGG orthologs, so not all of it need apply to this organism.
Class: Metabolism > Glycan biosynthesis and metabolism

UDP-ManNAcA biosynthesis, UDP-GlcNAc => UDP-ManNAcA (module M01014, complete in this genome):
1) UDP-N-acetyl-alpha-D-glucosamine <=> UDP-N-acetyl-D-mannosamine (R00420, EC 5.1.3.14). Catalysed by UDP-N-acetylglucosamine 2-epimerase (non-hydrolysing): BUM88_00195.
2) UDP-N-acetyl-D-mannosamine => UDP-N-acetyl-D-mannosaminouronate. UDP-N-acetyl-D-mannosamine + 2 NAD+ + H2O <=> UDP-N-acetyl-D-mannosaminouronate + 2 NADH + 2 H+ (R03317, EC 1.1.1.336). Catalysed by UDP-N-acetyl-D-mannosaminuronic acid dehydrogenase: BUM88_00200.

UDP-GalNAcA biosynthesis, UDP-GlcNAc => UDP-GalNAcA (module M01036, partly present):
1) UDP-N-acetyl-alpha-D-glucosamine => UDP-N-acetyl-2-amino-2-deoxy-D-glucuronate. UDP-N-acetyl-alpha-D-glucosamine + 2 NAD+ + H2O <=> UDP-N-acetyl-2-amino-2-deoxy-D-glucuronate + 2 NADH + 2 H+ (R00421, EC 1.1.1.136). Catalysed by UDP-N-acetyl-D-glucosamine/UDP-N-acetyl-D-galactosamine dehydrogenase: BUM88_00190.
2) UDP-N-acetyl-2-amino-2-deoxy-D-glucuronate <=> UDP-N-acetyl-D-galactosaminuronic acid. Reaction R08706. No gene is listed for this step.
3) From the substrate of step 1: UDP-N-acetyl-alpha-D-glucosamine => UDP-N-acetyl-D-galactosamine. Reaction R00418. No gene is listed for this step.
4) UDP-N-acetyl-D-galactosamine => UDP-N-acetyl-D-galactosaminuronic acid. UDP-N-acetyl-D-galactosamine + 2 NAD+ + H2O <=> UDP-N-acetyl-D-galactosaminuronic acid + 2 NADH + 2 H+ (R06894, EC 1.1.1.-). Catalysed by UDP-N-acetyl-D-glucosamine/UDP-N-acetyl-D-galactosamine dehydrogenase: BUM88_00190.

Further reactions:
  UDP-glucose => UDP-glucuronate. UDP-glucose + H2O + 2 NAD+ <=> UDP-glucuronate + 2 NADH + 2 H+ (R00286, EC 1.1.1.22). Catalysed by UDPglucose 6-dehydrogenase: BUM88_00265.
  D-Glucose 1-phosphate <=> UDP-glucose. UTP + D-Glucose 1-phosphate <=> Diphosphate + UDP-glucose (R00289, EC 2.7.7.9). Catalysed by UTP--glucose-1-phosphate uridylyltransferase: BUM88_00260.
  N-Acetyl-alpha-D-glucosamine 1-phosphate => UDP-N-acetyl-alpha-D-glucosamine. UTP + N-Acetyl-alpha-D-glucosamine 1-phosphate <=> Diphosphate + UDP-N-acetyl-alpha-D-glucosamine (R00416, EC 2.7.7.23). Catalysed by bifunctional UDP-N-acetylglucosamine pyrophosphorylase / glucosamine-1-phosphate N-acetyltransferase: BUM88_19160.

Other genes on the map:
  BUM88_00275: UDP-glucose 4-epimerase GalE [K01784; EC 5.1.3.2]
  BUM88_11385: UDP-glucose 4-epimerase [K01784; EC 5.1.3.2]
  BUM88_00280: phosphomannomutase [K01840; EC 5.4.2.8]

Modules complete in this genome:
  CMP-KDO biosynthesis, ribulose-5P => CMP-KDO (M00063)
  UDP-ManNAcA biosynthesis, UDP-GlcNAc => UDP-ManNAcA (M01014)
